Methane metabolism in unclassified Roseburia (metagenomic species pangenome msp_0539)
Subsystem of Gut microbiome atlas model msp_0539, a genome-scale metabolic model of unclassified Roseburia (metagenomic species pangenome msp_0539). It holds 7 reactions.
The model file names no subsystems; reactions are grouped by the subsystem or pathway that their identifiers have in BiGG, VMH, KEGG or MetaCyc, so a group may be only a fragment of its pathway.

- NADP + Formate -> NADPH + CO2 in the cytosol. Formate:NADP+ oxidoreductase (EC 1.2.1.43), no gene assigned.
- Coenzyme F420 + H2 -> Reduced coenzyme F420 in the cytosol. Hydrogen:(acceptor) oxidoreductase (EC 1.12.98.1), no gene assigned.
- H2O + Acetyl-CoA + 2-Oxoadipate -> CoA + H+ + (R)-(homo)2citrate in the cytosol. rxn11858 (EC 4.1.3.-), no gene assigned.
- H2O + Acetyl-CoA + 2-Oxopimelate -> CoA + H+ + (R)-(homo)3citrate in the cytosol. rxn11859 (EC 4.1.3.-), no gene assigned.
- ATP + D-fructose-6-phosphate -> ADP + D-fructose-1,6-bisphosphate in the cytosol. ATP:D-fructose-6-phosphate 1-phosphotransferase (EC 2.7.1.11), no gene assigned.
- H2O + D-fructose-1,6-bisphosphate -> Phosphate + H+ + D-fructose-6-phosphate in the cytosol. D-Fructose-1,6-bisphosphate 1-phosphohydrolase (EC 3.1.3.11), no gene assigned.
- D-fructose-1,6-bisphosphate <-> Glycerone-phosphate + Glyceraldehyde3-phosphate in the cytosol. D-Fructose-1,6-bisphosphate D-glyceraldehyde-3-phosphate-lyase (EC 4.1.2.13), no gene assigned.